Organism: Selaginella moellendorffii
Source: MapMan bin assignment (PLAZA 5.0)

Genes assigned to this bin (1):
- SMO143G0294

MapMan bin: Chromatin organisation > nucleosome remodeling > SWR1 chromatin remodeling complex > SWR1/NuA4-complexes shared module > component YAF9
Identifier: 12.4.4.7.2
Parent bin: Chromatin organisation > nucleosome remodeling > SWR1 chromatin remodeling complex > SWR1/NuA4-complexes shared module
